Organism: Nonomuraea solani. Proteins placed by automatic annotation (unreviewed entries).

Sub-pathway: pyridoxine 5'-phosphate from D-erythrose 4-phosphate
Step 3 of 5: phosphoserine transaminase (EC 2.6.1.52). Genes: serC (SAMN05444920_11653, A0A1H6EU20)
  4-(phosphooxy)-L-threonine + 2-oxoglutarate = (R)-3-hydroxy-2-oxo-4-phosphooxybutanoate + L-glutamate [RHEA:16573]
  O-phospho-L-serine + 2-oxoglutarate = 3-phosphooxypyruvate + L-glutamate [RHEA:14329]

Pathway: pyridoxine 5'-phosphate biosynthesis (cofactor biosynthesis) in Nonomuraea solani.
